Reactions with no subsystem in Idiomarina loihiensis L2TR
Subsystem of EMBL GEMs Idiomarina loihiensis L2TR, a genome-scale metabolic model of Idiomarina loihiensis L2TR. It holds 14 reactions and 11 genes.

1. L-alanine dehydrogenase, EC 1.4.1.1
   H+ + Nicotinamide adenine dinucleotide - reduced + Ammonium + Pyruvate => L-Alanine + H2O + Nicotinamide adenine dinucleotide  (cytosol)
   Genes: ald [WP_011233922_1]

2. Biomass reaction
   0.000215957 10-Formyltetrahydrofolate + 0.497466 L-Alanine + 0.000215957 S-Adenosyl-L-methionine + 0.286451 L-Arginine + 0.233442 L-Asparagine + 0.233442 L-Aspartate + 52.4155 ATP + 0.00504062 Calcium + 0.00504062 Chloride + 0.000557809 Coenzyme A + 9.68419e-05 Co2+ + 0.129292 CTP + 0.000686609 Cu2+ + 0.0886878 L-Cysteine + 0.0253397 DATP + 0.0261638 DCTP + 0.0261638 DGTP + 0.0253397 DTTP + 0.000215957 Flavin adenine dinucleotide oxidized + 0.00650293 Fe2+ + 0.00756142 Fe3+ + 0.254849 L-Glutamine + 0.254849 L-Glutamate + 0.59329 Glycine + 0.208303 GTP + 47.0666 H2O + 0.0917461 L-Histidine + 0.281354 L-Isoleucine + 0.189029 Potassium + 0.436303 L-Leucine + 0.332324 L-Lysine + 0.148832 L-Methionine + 0.00840103 Magnesium + 0.000215957 5,10-Methylenetetrahydrofolate + 0.000669178 Mn2+ + 9.68419e-05 Menaquinol 8 + 0.00177318 Nicotinamide adenine dinucleotide + 0.000432883 Nicotinamide adenine dinucleotide phosphate + 0.179414 L-Phenylalanine + 0.214074 L-Proline + 0.000215957 Pyridoxal 5'-phosphate + 0.000215957 Riboflavin + 0.208977 L-Serine + 0.004201 Sulfate + 0.000215957 5,6,7,8-Tetrahydrofolate + 0.000215957 Thiamine diphosphate + 0.245675 L-Threonine + 0.0550478 L-Tryptophan + 0.133541 L-Tyrosine + 0.0968419 Undecaprenyl-diphospho-N-acetylmuramoyl-(N-acetylglucosamine)-L-ala-D-glu-meso-2,6-diaminopimeloyl-D-ala-D-ala + 0.139553 UTP + 0.409798 L-Valine + 0.000330231 Zinc => 52.2462 ADP + 52.2462 H+ + 52.242 Phosphate + 0.749462 Diphosphate  (cytosol)

3. Alcohol dehydrogenase (propanol), EC 1.1.1.202
   Nicotinamide adenine dinucleotide + 1-Propanol <=> H+ + Nicotinamide adenine dinucleotide - reduced + Propanal  (cytosol)
   Genes: IL_RS07235 [WP_016341336_1]

4. NAD(P)H-flavin oxidoreductase, EC 1.5.1.39
   Reduced FMN + Nicotinamide adenine dinucleotide phosphate => FMN + H+ + Nicotinamide adenine dinucleotide phosphate - reduced  (cytosol)
   Genes: IL_RS12530 [WP_011235668_1]

5. Flavodoxin reductase (NADPH), EC 1.19.1.1, 1.19.1.
   H+ + Nicotinamide adenine dinucleotide phosphate - reduced + Flavodoxin (oxidized) - obsolete => Nicotinamide adenine dinucleotide phosphate + Flavodoxin (reduced) - obsolete  (cytosol)
   Genes: (IL_RS01055 [WP_011233472_1] and fldA [WP_011234721_1]) or (IL_RS01055 [WP_011233472_1] and fldB [WP_034820885_1])

6. Glutaredoxin reductase, EC 1.8.4.2
   Glutaredoxin (oxidized) + 2 Reduced glutathione => Glutaredoxin (reduced) + Oxidized glutathione  (cytosol)
   Genes: IL_RS07010 [WP_011234612_1] or IL_RS09265 [WP_011235037_1]

7. SCYSSL
   2 Reduced glutathione + S-Sulfo-L-cysteine <=> L-Cysteine + Oxidized glutathione + H+ + Sulfite  (cytosol)

8. 3-ketoacyl-CoA thiolase, EC 2.3.1.9
   3-Oxohexanoyl-CoA + Coenzyme A => Acetyl-CoA + Butanoyl-CoA  (cytosol)
   Genes: fadA [WP_011233274_1] or IL_RS04440 [WP_011234123_1] or fadI [WP_011234245_1]

9. 3-ketoacyl-CoA thiolase, EC 2.3.1.9
   3-Oxooctanoyl-CoA + Coenzyme A => Acetyl-CoA + Hexanoyl-CoA (n-C6:0CoA)  (cytosol)
   Genes: fadA [WP_011233274_1] or fadI [WP_011234245_1]

10. 3-ketoacyl-CoA thiolase, EC 2.3.1.9
   3-Oxodecanoyl-CoA + Coenzyme A => Acetyl-CoA + Octanoyl-CoA (n-C8:0CoA)  (cytosol)
   Genes: fadA [WP_011233274_1] or fadI [WP_011234245_1]

11. 3-ketoacyl-CoA thiolase, EC 2.3.1.9
   3-Oxododecanoyl-CoA + Coenzyme A => Acetyl-CoA + Decanoyl-CoA (n-C10:0CoA)  (cytosol)
   Genes: fadA [WP_011233274_1] or fadI [WP_011234245_1]

12. 3-ketoacyl-CoA thiolase, EC 2.3.1.9
   3-Oxotetradecanoyl-CoA + Coenzyme A => Acetyl-CoA + Dodecanoyl-CoA (n-C12:0CoA)  (cytosol)
   Genes: fadA [WP_011233274_1] or fadI [WP_011234245_1]

13. 3-ketoacyl-CoA thiolase, EC 2.3.1.9
   3-Oxohexadecanoyl-CoA + Coenzyme A => Acetyl-CoA + Tetradecanoyl-CoA (n-C14:0CoA)  (cytosol)
   Genes: fadA [WP_011233274_1] or fadI [WP_011234245_1]

14. Nicotinate phosphoribosyltransferase
   Nicotinate D-ribonucleotide + Diphosphate <=> H+ + Nicotinate + 5-Phospho-alpha-D-ribose 1-diphosphate  (cytosol)